Ribosome - Orrella marina
KEGG pathway boz03010
Organism: Orrella marina (Prokaryotes > Bacteria > Betaproteobacteria > Orrella)
Projected from a reference pathway through KEGG orthologs, so not all of it need apply to this organism.
Class: Genetic Information Processing > Translation

[Genes]
DBV39_10330: 30S ribosomal protein S1 [K02945]
rpsB (DBV39_05295): 30S ribosomal protein S2 [K02967]
DBV39_14140: 30S ribosomal protein S3 [K02982]
DBV39_14040: 30S ribosomal protein S4 [K02986]
DBV39_14080: 30S ribosomal protein S5 [K02988]
DBV39_01470: 30S ribosomal protein S6 [K02990]
DBV39_14190: 30S ribosomal protein S7 [K02992]
DBV39_14095: 30S ribosomal protein S8 [K02994]
DBV39_17155: 30S ribosomal protein S9 [K02996]
DBV39_14175: 30S ribosomal protein S10 [K02946]
DBV39_14045: 30S ribosomal protein S11 [K02948]
DBV39_14050: 30S ribosomal protein S13 [K02952]
DBV39_14100: 30S ribosomal protein S14 [K02954]
DBV39_10810: 30S ribosomal protein S15 [K02956]
DBV39_07080: 30S ribosomal protein S16 [K02959]
DBV39_14125: 30S ribosomal protein S17 [K02961]
rpsR (DBV39_01480): 30S ribosomal protein S18 [K02963]
DBV39_14150: 30S ribosomal protein S19 [K02965]
DBV39_06205: 30S ribosomal protein S20 [K02968]
DBV39_06980: 30S ribosomal protein S21 [K02970]
DBV39_14220: 50S ribosomal protein L1 [K02863]
DBV39_14155: 50S ribosomal protein L2 [K02886]
DBV39_14170: 50S ribosomal protein L3 [K02906]
DBV39_14165: 50S ribosomal protein L4 [K02926]
DBV39_14105: 50S ribosomal protein L5 [K02931]
DBV39_14090: 50S ribosomal protein L6 [K02933]
DBV39_14210: 50S ribosomal protein L7/L12 [K02935]
DBV39_01485: 50S ribosomal protein L9 [K02939]
DBV39_14215: 50S ribosomal protein L10 [K02864]
rplK (DBV39_14225): 50S ribosomal protein L11 [K02867]
DBV39_17150: 50S ribosomal protein L13 [K02871]
DBV39_14115: 50S ribosomal protein L14 [K02874]
DBV39_14070: 50S ribosomal protein L15 [K02876]
DBV39_14135: 50S ribosomal protein L16 [K02878]
DBV39_14030: 50S ribosomal protein L17 [K02879]
DBV39_14085: 50S ribosomal protein L18 [K02881]
DBV39_07445: 50S ribosomal protein L19 [K02884]
DBV39_04815: 50S ribosomal protein L20 [K02887]
rplU (DBV39_12980): 50S ribosomal protein L21 [K02888]
DBV39_14145: 50S ribosomal protein L22 [K02890]
DBV39_14160: 50S ribosomal protein L23 [K02892]
DBV39_14110: 50S ribosomal protein L24 [K02895]
DBV39_12215: 50S ribosomal protein L25 [K02897]
DBV39_12985: 50S ribosomal protein L27 [K02899]
DBV39_08515: 50S ribosomal protein L28 [K02902]
DBV39_14130: 50S ribosomal protein L29 [K02904]
DBV39_14075: 50S ribosomal protein L30 [K02907]
rpmE2 (DBV39_07395): type B 50S ribosomal protein L31 [K02909]
DBV39_08815: 50S ribosomal protein L32 [K02911]
rpmG (DBV39_08520): 50S ribosomal protein L33 [K02913]
rpmH (DBV39_14325): 50S ribosomal protein L34 [K02914]
DBV39_04810: 50S ribosomal protein L35 [K02916]
DBV39_14055: 50S ribosomal protein L36 [K02919]
DBV39_01680: 16S ribosomal RNA [K01977]
DBV39_07905: 23S ribosomal RNA [K01980]
rrf (DBV39_01700): 5S ribosomal RNA [K01985]
